Pentose and glucuronate interconversions - Equus asinus (ass)
KEGG pathway eai00040
Organism: Equus asinus (ass) (Eukaryotes > Animals > Mammals > Perissodactyla)
Derived from the reference map by orthology, which does not show that the pathway is active here.
Class: Metabolism > Carbohydrate metabolism

## Glucuronate pathway (uronate pathway) (module M00014, complete in this genome)
1) UDP-glucose <=> UDP-glucuronate. UDP-glucose + H2O + 2 NAD+ <=> UDP-glucuronate + 2 NADH + 2 H+ (R00286, EC 1.1.1.22). Catalysed by UDPglucose 6-dehydrogenase: UGDH (106841291).
2) UDP-glucuronate <=> beta-D-Glucuronoside. UDP-glucuronate + ROH <=> UDP + beta-D-Glucuronoside (R01383, EC 2.4.1.17). Catalysed by glucuronosyltransferase: 106826094, 106826096, 106826098, 106838827, 106840157, 106840158, 106840160, 106843227, 106843230, 106843231, 106844762, 106844855, 106844857.
3) beta-D-Glucuronoside => D-Glucuronate. H2O + beta-D-Glucuronoside <=> D-Glucuronate + Alcohol (R01478, EC 3.2.1.31). Catalysed by beta-glucuronidase: GUSB (106831857); klotho: KL (106835462).
4) D-Glucuronate <=> L-Gulonate. L-Gulonate + NADP+ <=> D-Glucuronate + NADPH + H+ (R01481, EC 1.1.1.2). Catalysed by alcohol dehydrogenase (NADP+): AKR1A1 (106826141).
5) L-Gulonate <=> 3-Dehydro-L-gulonate. L-Gulonate + NAD+ <=> 3-Dehydro-L-gulonate + NADH + H+ (R02640, EC 1.1.1.45). Catalysed by L-gulonate 3-dehydrogenase: CRYL1 (106828569).
6) 3-Dehydro-L-gulonate <=> L-Xylulose. Reaction R01905. No gene is listed for this step.
7) L-Xylulose <=> Xylitol. Xylitol + NADP+ <=> L-Xylulose + NADPH + H+ (R01904, EC 1.1.1.10). Catalysed by L-xylulose reductase: DCXR (106846098).
8) Xylitol <=> D-Xylulose. Xylitol + NAD+ <=> D-Xylulose + NADH + H+ (R01896, EC 1.1.1.14). Catalysed by L-iditol 2-dehydrogenase: SORD (106834998).
9) D-Xylulose <=> D-Xylulose 5-phosphate. ATP + D-Xylulose <=> ADP + D-Xylulose 5-phosphate (R01639, EC 2.7.1.17). Catalysed by xylulokinase: XYLB (106842848).

## Further reactions
* D-Glucose 1-phosphate => UDP-glucose. UTP + D-Glucose 1-phosphate <=> Diphosphate + UDP-glucose (R00289, EC 2.7.7.9). Catalysed by UTP--glucose-1-phosphate uridylyltransferase: UGP2 (106828369).
* Xylitol <=> D-Xylose. Xylitol + NADP+ <=> D-Xylose + NADPH + H+ (R01431, EC 1.1.1.21). Catalysed by aldehyde reductase: AKR1B1 (106830010).
* D-Xylose => D-Xylonolactone. D-Xylose + NADP+ <=> D-Xylonolactone + NADPH + H+ (R01430, EC 1.1.1.179). Catalysed by dihydrodiol dehydrogenase / D-xylose 1-dehydrogenase (NADP): DHDH (106838267).
* D-Ribulose 5-phosphate <=> D-Xylulose 5-phosphate (R01529, EC 5.1.3.1). Catalysed by ribulose-phosphate 3-epimerase: RPE (106848056).
* D-Ribulose <=> D-Ribulose 5-phosphate. ATP + D-Ribulose <=> ADP + D-Ribulose 5-phosphate (R01526, EC 2.7.1.47). Catalysed by D-ribulokinase: FGGY (106833458).
* L-Arabitol <=> L-Arabinose. L-Arabitol + NAD+ <=> L-Arabinose + NADH + H+ (R01758, EC 1.1.1.21). Catalysed by aldehyde reductase: AKR1B1.
* L-Arabitol <=> L-Arabinose. L-Arabitol + NADP+ <=> L-Arabinose + NADPH + H+ (R01759, EC 1.1.1.21). Catalysed by aldehyde reductase: AKR1B1.
* D-Ribitol 5-phosphate <=> CDP-ribitol. CTP + D-Ribitol 5-phosphate <=> Diphosphate + CDP-ribitol (R02921, EC 2.7.7.40). Catalysed by D-ribitol-5-phosphate cytidylyltransferase: CRPPA (106824377).

## Modules complete in this genome
* Ascorbate biosynthesis, animals, glucose-1P => ascorbate (M00129)
* Glucuronate pathway (uronate pathway) (M00014)
